Thecc1EG045524 targets
Theobroma cacao, PlantRegMap

Method: promoter scan with the factor's binding motif, no further support

Genes with the motif in their promoter (649):
Thecc1EG034014, Thecc1EG025975, Thecc1EG011571, Thecc1EG037438, Thecc1EG006107, Thecc1EG007296, Thecc1EG038920, Thecc1EG026394, Thecc1EG016622, Thecc1EG001715, Thecc1EG019285, Thecc1EG006449, Thecc1EG004222, Thecc1EG032169, Thecc1EG021785, Thecc1EG025980, Thecc1EG021972, Thecc1EG007545, Thecc1EG026534, Thecc1EG024473, Thecc1EG046885, Thecc1EG033824, Thecc1EG029426, Thecc1EG011448, Thecc1EG015363,
Thecc1EG005390, Thecc1EG035044, Thecc1EG025764, Thecc1EG018941, Thecc1EG032573, Thecc1EG019573, Thecc1EG025892, Thecc1EG031690, Thecc1EG046978, Thecc1EG043802, Thecc1EG027887, Thecc1EG005970, Thecc1EG004880, Thecc1EG010117, Thecc1EG002452, Thecc1EG047071, Thecc1EG019291, Thecc1EG037371, Thecc1EG003775, Thecc1EG036629, Thecc1EG012164, Thecc1EG036317, Thecc1EG021075, Thecc1EG021008, Thecc1EG009021,
Thecc1EG041419, Thecc1EG038329, Thecc1EG044990, Thecc1EG005428, Thecc1EG037356, Thecc1EG045455, Thecc1EG011041, Thecc1EG015914, Thecc1EG010612, Thecc1EG014773, Thecc1EG025043, Thecc1EG046869, Thecc1EG016280, Thecc1EG018974, Thecc1EG021603, Thecc1EG034739, Thecc1EG026825, Thecc1EG019322, Thecc1EG010857, Thecc1EG005131, Thecc1EG020473, Thecc1EG008066, Thecc1EG007781, Thecc1EG000415, Thecc1EG037360,
Thecc1EG001089, Thecc1EG029092, Thecc1EG030055, Thecc1EG020006, Thecc1EG017306, Thecc1EG012279, Thecc1EG042622, Thecc1EG034189, Thecc1EG006816, Thecc1EG035226, Thecc1EG037034, Thecc1EG002234, Thecc1EG018221, Thecc1EG014165, Thecc1EG005263, Thecc1EG041655, Thecc1EG024715, Thecc1EG040853, Thecc1EG031463, Thecc1EG004599, Thecc1EG036648, Thecc1EG029291, Thecc1EG034095, Thecc1EG005933, Thecc1EG015881,
Thecc1EG014523, Thecc1EG030970, Thecc1EG038451, Thecc1EG003954, Thecc1EG012373, Thecc1EG012377, Thecc1EG015701, Thecc1EG031612, Thecc1EG006450, Thecc1EG038930, Thecc1EG010250, Thecc1EG045470, Thecc1EG032576, Thecc1EG001399, Thecc1EG029642, Thecc1EG015153, Thecc1EG015134, Thecc1EG041039, Thecc1EG002612, Thecc1EG009678, Thecc1EG041978, Thecc1EG047027, Thecc1EG029365, Thecc1EG000931, Thecc1EG035037,
Thecc1EG033373, Thecc1EG006513, Thecc1EG033786, Thecc1EG045590, Thecc1EG029172, Thecc1EG027082, Thecc1EG031689, Thecc1EG012920, Thecc1EG046832, Thecc1EG030485, Thecc1EG003908, Thecc1EG022238, Thecc1EG037968, Thecc1EG030313, Thecc1EG017072, Thecc1EG038826, Thecc1EG000097, Thecc1EG026631, Thecc1EG015182, Thecc1EG030167, Thecc1EG030972, Thecc1EG036898, Thecc1EG022390, Thecc1EG026413, Thecc1EG043112,
Thecc1EG004486, Thecc1EG045327, Thecc1EG006021, Thecc1EG029809, Thecc1EG003773, Thecc1EG004746, Thecc1EG019839, Thecc1EG015753, Thecc1EG034272, Thecc1EG017245, Thecc1EG030268, Thecc1EG041705, Thecc1EG021252, Thecc1EG040854, Thecc1EG004332, Thecc1EG006744, Thecc1EG034618, Thecc1EG011521, Thecc1EG031477, Thecc1EG022424, Thecc1EG040445, Thecc1EG040737, Thecc1EG032199, Thecc1EG037661, Thecc1EG022902,
Thecc1EG043319, Thecc1EG000121, Thecc1EG011532, Thecc1EG003641, Thecc1EG034910, Thecc1EG003772, Thecc1EG027833, Thecc1EG037390, Thecc1EG000735, Thecc1EG036641, Thecc1EG040383, Thecc1EG007364, Thecc1EG020198, Thecc1EG033979, Thecc1EG013857, Thecc1EG041707, Thecc1EG010315, Thecc1EG014390, Thecc1EG001039, Thecc1EG027189, Thecc1EG000935, Thecc1EG008593, Thecc1EG035331, Thecc1EG005224, Thecc1EG044253,
Thecc1EG037010, Thecc1EG015752, Thecc1EG006283, Thecc1EG017020, Thecc1EG046826, Thecc1EG035026, Thecc1EG001005, Thecc1EG036535, Thecc1EG037408, Thecc1EG011705, Thecc1EG000062, Thecc1EG007776, Thecc1EG005901, Thecc1EG011716, Thecc1EG021598, Thecc1EG042070, Thecc1EG007220, Thecc1EG034730, Thecc1EG029039, Thecc1EG012643, Thecc1EG018113, Thecc1EG000277, Thecc1EG020145, Thecc1EG035029, Thecc1EG029983,
Thecc1EG035027, Thecc1EG011376, Thecc1EG031368, Thecc1EG022063, Thecc1EG019732, Thecc1EG042556, Thecc1EG041897, Thecc1EG007156, Thecc1EG024370, Thecc1EG038254, Thecc1EG041507, Thecc1EG019128, Thecc1EG005899, Thecc1EG040968, Thecc1EG012922, Thecc1EG025790, Thecc1EG031233, Thecc1EG007037, Thecc1EG033736, Thecc1EG029694, Thecc1EG018838, Thecc1EG007959, Thecc1EG024252, Thecc1EG041697, Thecc1EG024747,
Thecc1EG017227, Thecc1EG037342, Thecc1EG005601, Thecc1EG036639, Thecc1EG018930, Thecc1EG020249, Thecc1EG012167, Thecc1EG032309, Thecc1EG011721, Thecc1EG030292, Thecc1EG021704, Thecc1EG026024, Thecc1EG042664, Thecc1EG042405, Thecc1EG035329, Thecc1EG000648, Thecc1EG037695, Thecc1EG004774, Thecc1EG002472, Thecc1EG046828, Thecc1EG042351, Thecc1EG001860, Thecc1EG006672, Thecc1EG010715, Thecc1EG043113,
Thecc1EG025185, Thecc1EG037372, Thecc1EG032142, Thecc1EG037122, Thecc1EG036864, Thecc1EG034262, Thecc1EG033884, Thecc1EG026064, Thecc1EG045438, Thecc1EG041698, Thecc1EG000602, Thecc1EG040155, Thecc1EG022620, Thecc1EG020029, Thecc1EG029609, Thecc1EG014277, Thecc1EG004983, Thecc1EG041980, Thecc1EG012209, Thecc1EG037487, Thecc1EG043461, Thecc1EG011704, Thecc1EG017392, Thecc1EG011857, Thecc1EG020672,
Thecc1EG019912, Thecc1EG014447, Thecc1EG007870, Thecc1EG021559, Thecc1EG035624, Thecc1EG036682, Thecc1EG004064, Thecc1EG034158, Thecc1EG038105, Thecc1EG034469, Thecc1EG041747, Thecc1EG025321, Thecc1EG007306, Thecc1EG034679, Thecc1EG025510, Thecc1EG011707, Thecc1EG022023, Thecc1EG010060, Thecc1EG043659, Thecc1EG018849, Thecc1EG035250, Thecc1EG029368, Thecc1EG011372, Thecc1EG017002, Thecc1EG037679,
Thecc1EG040698, Thecc1EG036628, Thecc1EG016621, Thecc1EG017495, Thecc1EG010189, Thecc1EG036289, Thecc1EG007818, Thecc1EG011921, Thecc1EG006535, Thecc1EG038164, Thecc1EG034132, Thecc1EG000495, Thecc1EG022516, Thecc1EG021522, Thecc1EG029267, Thecc1EG016710, Thecc1EG002718, Thecc1EG037541, Thecc1EG043509, Thecc1EG029288, Thecc1EG034991, Thecc1EG029899, Thecc1EG031276, Thecc1EG004828, Thecc1EG042518,
Thecc1EG037811, Thecc1EG034556, Thecc1EG040459, Thecc1EG008446, Thecc1EG013948, Thecc1EG030659, Thecc1EG011486, Thecc1EG016077, Thecc1EG027145, Thecc1EG017422, Thecc1EG016564, Thecc1EG029902, Thecc1EG043568, Thecc1EG029907, Thecc1EG027838, Thecc1EG006126, Thecc1EG041554, Thecc1EG041240, Thecc1EG035295, Thecc1EG038819, Thecc1EG025241, Thecc1EG005231, Thecc1EG015019, Thecc1EG046723, Thecc1EG029572,
Thecc1EG037359, Thecc1EG002757, Thecc1EG008267, Thecc1EG045324, Thecc1EG028837, Thecc1EG042717, Thecc1EG004437, Thecc1EG031328, Thecc1EG023893, Thecc1EG020579, Thecc1EG041129, Thecc1EG014953, Thecc1EG006379, Thecc1EG031996, Thecc1EG037418, Thecc1EG026034, Thecc1EG034367, Thecc1EG028870, Thecc1EG015568, Thecc1EG016779, Thecc1EG008138, Thecc1EG021944, Thecc1EG025293, Thecc1EG002665, Thecc1EG001115,
Thecc1EG022240, Thecc1EG038935, Thecc1EG042385, Thecc1EG037745, Thecc1EG031258, Thecc1EG014915, Thecc1EG024474, Thecc1EG033851, Thecc1EG011944, Thecc1EG004767, Thecc1EG042647, Thecc1EG005018, Thecc1EG000054, Thecc1EG034157, Thecc1EG018619, Thecc1EG030866, Thecc1EG020929, Thecc1EG030101, Thecc1EG016210, Thecc1EG042367, Thecc1EG036939, Thecc1EG029592, Thecc1EG000491, Thecc1EG041614, Thecc1EG017363,
Thecc1EG024879, Thecc1EG008355, Thecc1EG005165, Thecc1EG019682, Thecc1EG041553, Thecc1EG034263, Thecc1EG021419, Thecc1EG013430, Thecc1EG015662, Thecc1EG011023, Thecc1EG026990, Thecc1EG016024, Thecc1EG042250, Thecc1EG030958, Thecc1EG043510, Thecc1EG009967, Thecc1EG022864, Thecc1EG037381, Thecc1EG042350, Thecc1EG020738, Thecc1EG045490, Thecc1EG029994, Thecc1EG000696, Thecc1EG015930, Thecc1EG033493,
Thecc1EG000193, Thecc1EG034635, Thecc1EG025178, Thecc1EG042359, Thecc1EG002575, Thecc1EG001861, Thecc1EG020851, Thecc1EG042646, Thecc1EG042954, Thecc1EG004649, Thecc1EG044427, Thecc1EG026533, Thecc1EG030291, Thecc1EG034600, Thecc1EG000158, Thecc1EG015984, Thecc1EG004787, Thecc1EG010525, Thecc1EG001223, Thecc1EG020739, Thecc1EG016050, Thecc1EG041739, Thecc1EG022392, Thecc1EG034208, Thecc1EG035251,
Thecc1EG037199, Thecc1EG000242, Thecc1EG046943, Thecc1EG016592, Thecc1EG021918, Thecc1EG014405, Thecc1EG040240, Thecc1EG002832, Thecc1EG030876, Thecc1EG021969, Thecc1EG003795, Thecc1EG037376, Thecc1EG037114, Thecc1EG007932, Thecc1EG019661, Thecc1EG021858, Thecc1EG038570, Thecc1EG025808, Thecc1EG042680, Thecc1EG008907, Thecc1EG000839, Thecc1EG014667, Thecc1EG005898, Thecc1EG040036, Thecc1EG011898,
Thecc1EG024085, Thecc1EG016348, Thecc1EG012013, Thecc1EG012246, Thecc1EG026434, Thecc1EG031174, Thecc1EG037391, Thecc1EG042148, Thecc1EG016175, Thecc1EG033962, Thecc1EG021499, Thecc1EG019437, Thecc1EG020158, Thecc1EG036069, Thecc1EG032141, Thecc1EG043085, Thecc1EG019304, Thecc1EG047032, Thecc1EG041480, Thecc1EG000918, Thecc1EG016001, Thecc1EG006220, Thecc1EG041420, Thecc1EG040336, Thecc1EG036792,
Thecc1EG026468, Thecc1EG035349, Thecc1EG042360, Thecc1EG034513, Thecc1EG000299, Thecc1EG020835, Thecc1EG001521, Thecc1EG031303, Thecc1EG042341, Thecc1EG015116, Thecc1EG034864, Thecc1EG047025, Thecc1EG005916, Thecc1EG033767, Thecc1EG007126, Thecc1EG026270, Thecc1EG038452, Thecc1EG029779, Thecc1EG034564, Thecc1EG041559, Thecc1EG033452, Thecc1EG011146, Thecc1EG022372, Thecc1EG000162, Thecc1EG031212,
Thecc1EG007042, Thecc1EG013400, Thecc1EG016841, Thecc1EG018828, Thecc1EG034413, Thecc1EG020939, Thecc1EG042226, Thecc1EG045589, Thecc1EG000740, Thecc1EG037118, Thecc1EG030641, Thecc1EG030206, Thecc1EG029110, Thecc1EG026267, Thecc1EG016607, Thecc1EG018583, Thecc1EG002597, Thecc1EG007218, Thecc1EG018167, Thecc1EG030887, Thecc1EG006832, Thecc1EG007740, Thecc1EG042713, Thecc1EG006926, Thecc1EG004325,
Thecc1EG014391, Thecc1EG010231, Thecc1EG031115, Thecc1EG030236, Thecc1EG026141, Thecc1EG007918, Thecc1EG029379, Thecc1EG000115, Thecc1EG019033, Thecc1EG042694, Thecc1EG046267, Thecc1EG007169, Thecc1EG016510, Thecc1EG011826, Thecc1EG004783, Thecc1EG029912, Thecc1EG023093, Thecc1EG029883, Thecc1EG034710, Thecc1EG042455, Thecc1EG006948, Thecc1EG024794, Thecc1EG019158, Thecc1EG031867, Thecc1EG010177,
Thecc1EG037588, Thecc1EG038032, Thecc1EG011520, Thecc1EG026931, Thecc1EG036046, Thecc1EG006397, Thecc1EG011874, Thecc1EG034350, Thecc1EG018820, Thecc1EG037212, Thecc1EG037740, Thecc1EG010242, Thecc1EG026852, Thecc1EG037120, Thecc1EG037407, Thecc1EG029705, Thecc1EG020838, Thecc1EG030166, Thecc1EG034720, Thecc1EG008127, Thecc1EG037831, Thecc1EG011303, Thecc1EG000089, Thecc1EG015546, Thecc1EG010075,
Thecc1EG037659, Thecc1EG029290, Thecc1EG043225, Thecc1EG000436, Thecc1EG014951, Thecc1EG000901, Thecc1EG018949, Thecc1EG006795, Thecc1EG002471, Thecc1EG041298, Thecc1EG011337, Thecc1EG005307, Thecc1EG015859, Thecc1EG015491, Thecc1EG005493, Thecc1EG012165, Thecc1EG026669, Thecc1EG007043, Thecc1EG005964, Thecc1EG002232, Thecc1EG004371, Thecc1EG009872, Thecc1EG042894, Thecc1EG042463
